Mismatch repair - Saccharophagus degradans
KEGG pathway sde03430
Organism: Saccharophagus degradans (Prokaryotes > Bacteria > other Gammaproteobacteria > Saccharophagus)
The steps and any description are KEGG's general ones. This genome's genes are matched to them by orthology.
Class: Genetic Information Processing > Replication and repair

Genes:
Sde_1256: DNA mismatch repair protein MutS [K03555]
Sde_2669: DNA mismatch repair protein MutL [K03572]
Sde_3764: ATP-dependent DNA helicase UvrD [K03657; EC 5.6.2.4]
Sde_2394: Exodeoxyribonuclease I subunit C [K01141; EC 3.1.11.1]
Sde_1458: Exodeoxyribonuclease VII large subunit [K03601; EC 3.1.11.6]
Sde_0198: Exodeoxyribonuclease VII large subunit [K03601; EC 3.1.11.6]
Sde_3220: Exodeoxyribonuclease VII small subunit [K03602; EC 3.1.11.6]
Sde_0197: conserved hypothetical protein [K03602; EC 3.1.11.6]
Sde_1213: exonuclease RecJ [K07462; EC 3.1.-.-]
Sde_0996: single-strand binding protein [K03111]
Sde_1106: DNA polymerase III, alpha subunit [K02337; EC 2.7.7.7]
dnaN (Sde_0002): DNA polymerase III, beta subunit [K02338; EC 2.7.7.7]
Sde_1335: DNA polymerase III, gamma subunit / DNA polymerase III, tau subunit [K02343; EC 2.7.7.7]
Sde_3310: DNA polymerase III, delta subunit [K02340; EC 2.7.7.7]
Sde_1652: DNA polymerase III, delta prime subunit [K02341; EC 2.7.7.7]
Sde_3411: DNA polymerase III, epsilon subunit [K02342; EC 2.7.7.7]
Sde_2021: DNA polymerase III, epsilon subunit [K02342; EC 2.7.7.7]
Sde_1371: DNA polymerase III chi subunit, HolC [K02339; EC 2.7.7.7]
Sde_1881: DNA ligase, NAD-dependent [K01972; EC 6.5.1.2]
